A KEGG organism pathway
Organism: Paenibacillus rhizovicinus (Prokaryotes > Bacteria > Bacilli > Paenibacillus)
Projected from a reference pathway through KEGG orthologs, so not all of it need apply to this organism.

Reactions:
Catechol => 2-Hydroxymuconate semialdehyde. Catechol + Oxygen <=> 2-Hydroxymuconate semialdehyde (R00816, EC 1.13.11.2). Catalysed by catechol 2,3-dioxygenase: GZH47_20460.
4-Hydroxy-2-oxopentanoate => Acetaldehyde + Pyruvate. Acetaldehyde + Pyruvate <=> 4-Hydroxy-2-oxopentanoate (R00750, EC 4.1.3.39). Catalysed by 4-hydroxy 2-oxovalerate aldolase: GZH47_22680.
3-Oxoadipyl-CoA => Succinyl-CoA + Acetyl-CoA. Succinyl-CoA + Acetyl-CoA <=> CoA + 3-Oxoadipyl-CoA (R00829, EC 2.3.1.16). Catalysed by acetyl-CoA acyltransferase: GZH47_12470.
2-Carboxy-2,5-dihydro-5-oxofuran-2-acetate <=> 2-Oxo-2,3-dihydrofuran-5-acetate. 2-Carboxy-2,5-dihydro-5-oxofuran-2-acetate <=> 2-Oxo-2,3-dihydrofuran-5-acetate + CO2 (R03470, EC 4.1.1.44). Catalysed by 4-carboxymuconolactone decarboxylase: GZH47_17005, GZH47_26875, GZH47_31290, GZH47_32470.
3-Hydroxypimeloyl-CoA => 3-Oxopimeloyl-CoA. 3-Hydroxypimeloyl-CoA + NAD+ <=> 3-Oxopimeloyl-CoA + NADH + H+ (R05305, EC 1.1.1.35). Catalysed by 3-hydroxyacyl-CoA dehydrogenase: GZH47_12475.
3-Oxopimeloyl-CoA => Glutaryl-CoA. 3-Oxopimeloyl-CoA + CoA <=> Glutaryl-CoA + Acetyl-CoA (R05586, EC 2.3.1.16). Catalysed by acetyl-CoA acyltransferase: GZH47_12470.
(S)-3-Hydroxybutanoyl-CoA => Acetoacetyl-CoA. (S)-3-Hydroxybutanoyl-CoA + NADP+ <=> Acetoacetyl-CoA + NADPH + H+ (R01976, EC 1.1.1.157). Catalysed by 3-hydroxybutyryl-CoA dehydrogenase: GZH47_04340, GZH47_10875.
Acetoacetyl-CoA => Acetyl-CoA. 2 Acetyl-CoA <=> CoA + Acetoacetyl-CoA (R00238, EC 2.3.1.16, 2.3.1.9). Catalysed by acetyl-CoA C-acetyltransferase: GZH47_10880; acetyl-CoA acyltransferase: GZH47_12470.
3-Sulfocatechol => 2-Hydroxymuconate. 3-Sulfocatechol + Oxygen + H2O <=> 2-Hydroxymuconate + Sulfite (R07795, EC 1.13.11.2). Catalysed by catechol 2,3-dioxygenase: GZH47_20460.

The pathway described above: Benzoate degradation - Paenibacillus rhizovicinus
KEGG pathway prz00362
Class: Metabolism > Xenobiotics biodegradation and metabolism
